Organism: Utricularia gibba
Source: MapMan bin assignment (PLAZA 5.0)

Plastidial protease (2):
unitig_60.g25490, unitig_747.g21713

Plastidial inner envelope protease (1):
unitig_749.g13943

Carboxy-terminal processing peptidase (1):
unitig_578.g16324

Plastidic signal peptidase (4):
unitig_8.g5011, unitig_22.g6775, unitig_26.g10028, unitig_578.g15923

Stromal processing peptidase (1):
unitig_0.g345

MapMan bin: Protein modification > targeting peptide maturation > plastid
Identifier: 18.11.3
Parent bin: Protein modification > targeting peptide maturation
Child terms with annotated genes: Protein modification > targeting peptide maturation > plastid > plastidial protease (EGY) (2); Protein modification > targeting peptide maturation > plastid > plastidial inner envelope protease (AraSP) (1); Protein modification > targeting peptide maturation > plastid > carboxy-terminal processing peptidase (CtpA) (1); Protein modification > targeting peptide maturation > plastid > plastidic signal peptidase (PLSP/TPP) (4); Protein modification > targeting peptide maturation > plastid > stromal processing peptidase (SPP) (1)
